Mitochondrial calcium ion transport

Organism: Caenorhabditis elegans
Source: Reactome R-CEL-8949215; GO: mitochondrial calcium ion transmembrane transport (GO:0006851)

Inferred computationally, by protein orthology, from the curated human pathway; names of forms and residue numbers follow that pathway's proteins.

Parent pathway: Transport of small molecules
Child pathways:
- Processing of SMDT1

References, PMID: 25463276, 27145841, 25896525, 20079335, 22850819, 24366263, 21934651

Steps (the source gives no order):

(1) MCU translocates calcium from the mitochondrial intermembrane space to the mitochondrial matrix
Inputs: Ca2+ [mitochondrial intermembrane space]
Outputs: Ca2+ [mitochondrial matrix]
Catalyst: MCU complex [mitochondrial inner membrane], calcium channel activity
Where:
  MCU complex = complex of MCU (mcu-1), MCUB (mcu-1), micu-3, emre-1, MICU1 (micu-1)
References, PMID: 23900286, 24231807, 21685888, 24503055, 27099988, 26976564, 25753332, 24560927, 21685886, 7399049, 23409044, 24162235, 20693986, 25565209, 23755363
Follows, from another pathway: PMPCA:PMPCB cleaves the transit peptide of proSMDT1 (proEMRE) (in Processing of SMDT1)

(2) SLC8B1 (NCLX) exchanges sodium (mitochondrial intermembrane space) for calcium (mitochondrial matrix)
Inputs: Ca2+ [mitochondrial matrix] + 3 Na+ [mitochondrial intermembrane space]
Outputs: 3 Na+ [mitochondrial matrix] + Ca2+ [mitochondrial intermembrane space]
Catalyst: ncx-7 [mitochondrial inner membrane], calcium:sodium antiporter activity
References, PMID: 20018762, 24898248

Participating genes (sub-pathways included) (13): Y62E10A.20, emre-1, mcu-1, micu-1, micu-3, mppa-1, mppb-1, ncx-7, phb-1, phb-2, ppgn-1, spg-7, ymel-1